Organism: Eragrostis tef
Source: PlantRegMap (part 3 of 5)
Method: promoter motif matches that lie in conserved elements or pass the FunTFBS conservation filter

Targets with a motif in a conserved element, continued:
maker-scaffold1636-snap-gene-3.23, maker-scaffold6774-augustus-gene-1.31, maker-scaffold1929-snap-gene-1.20, maker-scaffold3958-augustus-gene-4.31, maker-scaffold1327-snap-gene-4.56, snap_masked-scaffold7822-abinit-gene-0.22, maker-scaffold48-snap-gene-2.47, maker-scaffold2113-augustus-gene-0.26, maker-scaffold6072-snap-gene-1.52, snap_masked-scaffold2093-abinit-gene-1.7, maker-scaffold520-augustus-gene-2.39, maker-scaffold1669-snap-gene-0.27, maker-scaffold7806-augustus-gene-0.8, maker-scaffold12593-snap-gene-0.30, maker-scaffold1372-augustus-gene-0.30, maker-scaffold14600-augustus-gene-0.19, maker-scaffold5712-snap-gene-2.43, maker-scaffold2832-augustus-gene-0.31, maker-scaffold5246-snap-gene-1.5, maker-scaffold4142-snap-gene-0.23, maker-scaffold1753-augustus-gene-0.31, maker-scaffold7420-snap-gene-0.31, maker-scaffold2903-snap-gene-0.33, maker-scaffold1201-augustus-gene-2.39, augustus_masked-scaffold1327-abinit-gene-5.5,
maker-scaffold806-augustus-gene-1.38, augustus_masked-scaffold1236-abinit-gene-0.8, augustus_masked-scaffold2360-abinit-gene-3.2, maker-scaffold1219-augustus-gene-0.32, augustus_masked-scaffold7500-abinit-gene-0.3, maker-scaffold6670-augustus-gene-0.39, maker-scaffold2903-augustus-gene-0.28, maker-scaffold5165-augustus-gene-0.18, maker-scaffold2891-snap-gene-1.35, maker-scaffold2176-snap-gene-0.37, maker-scaffold2466-augustus-gene-1.40, maker-scaffold170-augustus-gene-2.28, maker-scaffold2112-augustus-gene-3.26, snap_masked-scaffold4959-abinit-gene-2.33, maker-scaffold2738-augustus-gene-0.43, maker-scaffold164-augustus-gene-0.15, maker-scaffold8105-augustus-gene-0.22, maker-scaffold6816-augustus-gene-0.26, maker-scaffold7242-snap-gene-0.28, maker-scaffold6306-snap-gene-0.45, maker-scaffold610-augustus-gene-2.54, maker-scaffold2780-augustus-gene-0.36, maker-scaffold500-snap-gene-0.45, maker-scaffold12917-snap-gene-0.19, maker-scaffold839-augustus-gene-1.37,
maker-scaffold3628-snap-gene-0.39, maker-scaffold8520-augustus-gene-0.28, maker-scaffold4604-augustus-gene-1.25, maker-scaffold174-augustus-gene-1.25, augustus_masked-scaffold698-abinit-gene-0.15, maker-scaffold5524-snap-gene-0.31, maker-scaffold3279-snap-gene-0.27, maker-scaffold1314-augustus-gene-3.44, snap_masked-scaffold8837-abinit-gene-0.31, augustus_masked-scaffold3140-abinit-gene-0.10, maker-scaffold6552-augustus-gene-0.31, maker-scaffold746-snap-gene-0.56, maker-scaffold7926-snap-gene-0.19, maker-scaffold364-snap-gene-1.43, snap_masked-scaffold6039-abinit-gene-0.28, maker-scaffold1101-augustus-gene-1.48, maker-scaffold5973-augustus-gene-0.26, maker-scaffold1889-augustus-gene-2.18, maker-scaffold5534-augustus-gene-1.32, maker-scaffold131-snap-gene-0.30, maker-scaffold3483-snap-gene-1.29, maker-scaffold3483-augustus-gene-1.26, maker-scaffold5089-augustus-gene-1.34, snap_masked-scaffold5205-abinit-gene-0.15, maker-scaffold3842-snap-gene-0.40,
augustus_masked-scaffold159-abinit-gene-0.2, maker-scaffold2583-snap-gene-1.22, augustus_masked-scaffold2628-abinit-gene-0.8, maker-scaffold520-snap-gene-3.34, maker-scaffold633-snap-gene-0.38, snap_masked-scaffold147-abinit-gene-0.17, augustus_masked-scaffold7344-abinit-gene-0.3, maker-scaffold2212-augustus-gene-0.42, maker-scaffold525-augustus-gene-1.28, maker-scaffold6812-augustus-gene-0.26, maker-scaffold3265-augustus-gene-1.20, maker-scaffold10208-augustus-gene-0.39, maker-scaffold8463-snap-gene-0.57, snap_masked-scaffold1479-abinit-gene-0.12, maker-scaffold7379-augustus-gene-0.32, maker-scaffold10372-snap-gene-0.25, snap_masked-scaffold9005-abinit-gene-0.15, maker-scaffold5804-augustus-gene-0.48, augustus_masked-scaffold3198-abinit-gene-0.0, maker-scaffold6628-snap-gene-0.15, maker-scaffold2244-augustus-gene-2.28, snap_masked-scaffold288-abinit-gene-0.17, maker-scaffold3497-snap-gene-0.40, maker-scaffold6766-snap-gene-0.27, maker-scaffold10273-augustus-gene-0.24,
snap_masked-scaffold2857-abinit-gene-0.15, maker-scaffold10365-snap-gene-0.47, maker-scaffold4982-augustus-gene-0.46, maker-scaffold253-augustus-gene-0.12, maker-scaffold6175-augustus-gene-0.34, maker-scaffold4032-snap-gene-0.23, maker-scaffold610-augustus-gene-1.39, maker-scaffold587-snap-gene-2.42, augustus_masked-scaffold2422-abinit-gene-1.6, maker-scaffold1325-augustus-gene-0.28, maker-scaffold1575-snap-gene-0.23, maker-scaffold562-snap-gene-2.37, maker-scaffold3688-snap-gene-0.41, maker-scaffold5210-augustus-gene-0.27, maker-scaffold1477-snap-gene-0.28, maker-scaffold500-snap-gene-1.11, maker-scaffold3004-snap-gene-0.48, maker-scaffold743-augustus-gene-1.34, snap_masked-scaffold4609-abinit-gene-0.33, maker-scaffold4103-augustus-gene-0.24, snap_masked-scaffold6969-abinit-gene-1.15, augustus_masked-scaffold3858-abinit-gene-0.6, maker-scaffold501-snap-gene-0.21, maker-scaffold3443-snap-gene-0.30, maker-scaffold12697-snap-gene-0.21,
augustus_masked-scaffold3829-abinit-gene-1.9, maker-scaffold1669-augustus-gene-3.36, maker-scaffold3809-augustus-gene-1.50, maker-scaffold269-augustus-gene-2.69, maker-scaffold7932-augustus-gene-1.13, maker-scaffold2071-augustus-gene-1.40, snap_masked-scaffold5831-abinit-gene-0.18, maker-scaffold958-augustus-gene-0.42, maker-scaffold2175-snap-gene-0.40, maker-scaffold496-snap-gene-0.31, augustus_masked-scaffold6582-abinit-gene-0.0, augustus_masked-scaffold713-abinit-gene-1.1, maker-scaffold9726-augustus-gene-0.12, maker-scaffold2224-snap-gene-1.73, maker-scaffold5534-snap-gene-0.43, maker-scaffold7852-augustus-gene-0.24, maker-scaffold3896-snap-gene-0.35, snap_masked-scaffold2850-abinit-gene-0.18, maker-scaffold9042-snap-gene-0.44, maker-scaffold1493-snap-gene-0.45, maker-scaffold1079-snap-gene-1.25, maker-scaffold90-snap-gene-1.67, maker-scaffold186-snap-gene-1.6, maker-scaffold2964-snap-gene-0.35, maker-scaffold7591-snap-gene-1.53,
maker-scaffold6397-snap-gene-0.13, maker-scaffold768-augustus-gene-0.28, maker-scaffold806-snap-gene-2.34, maker-scaffold6167-augustus-gene-1.23, augustus_masked-scaffold3337-abinit-gene-0.5, maker-scaffold2409-snap-gene-1.19, snap_masked-scaffold3223-abinit-gene-2.41, maker-scaffold4945-snap-gene-0.57, maker-scaffold376-snap-gene-0.30, snap_masked-scaffold684-abinit-gene-1.8, maker-scaffold4674-augustus-gene-0.39, maker-scaffold1899-augustus-gene-1.24, maker-scaffold698-augustus-gene-0.48, maker-scaffold2067-augustus-gene-1.31, snap_masked-scaffold1495-abinit-gene-0.6, maker-scaffold2738-snap-gene-0.49, maker-scaffold1585-snap-gene-0.44, maker-scaffold14194-snap-gene-0.12, maker-scaffold8184-snap-gene-0.14, maker-scaffold5350-augustus-gene-1.49, maker-scaffold4318-augustus-gene-0.26, maker-scaffold3851-augustus-gene-1.49, maker-scaffold553-snap-gene-1.40, maker-scaffold2397-snap-gene-2.46, snap_masked-scaffold5761-abinit-gene-1.13,
maker-scaffold13567-augustus-gene-0.16, maker-scaffold7779-augustus-gene-0.15, maker-scaffold11187-augustus-gene-0.15, maker-scaffold774-snap-gene-1.34, snap_masked-scaffold7557-abinit-gene-0.7, maker-scaffold5160-augustus-gene-0.29, maker-scaffold4853-snap-gene-0.33, maker-scaffold2705-augustus-gene-0.30, snap_masked-scaffold399-abinit-gene-0.16, maker-scaffold105-augustus-gene-5.62, maker-scaffold1859-snap-gene-1.41, maker-scaffold629-snap-gene-3.30, maker-scaffold2021-snap-gene-0.36, snap_masked-scaffold2910-abinit-gene-1.25, maker-scaffold404-augustus-gene-2.37, maker-scaffold2025-snap-gene-0.32, maker-scaffold3530-snap-gene-0.15, maker-scaffold8466-augustus-gene-0.37, snap_masked-scaffold3266-abinit-gene-2.3, snap_masked-scaffold7165-abinit-gene-0.19, maker-scaffold156-snap-gene-0.23, maker-scaffold2583-augustus-gene-0.25, maker-scaffold466-augustus-gene-1.28, snap_masked-scaffold2658-abinit-gene-0.10, maker-scaffold1607-augustus-gene-0.40,
maker-scaffold1281-augustus-gene-0.31, maker-scaffold17330-augustus-gene-0.11, maker-scaffold5860-snap-gene-0.30, maker-scaffold9425-snap-gene-0.11, maker-scaffold214-augustus-gene-0.35, maker-scaffold14372-snap-gene-0.14, maker-scaffold12244-snap-gene-0.15, maker-scaffold821-snap-gene-0.43, maker-scaffold1098-augustus-gene-2.45, maker-scaffold2732-augustus-gene-0.28, maker-scaffold624-augustus-gene-1.32, maker-scaffold1722-augustus-gene-0.22, maker-scaffold7245-augustus-gene-0.39, maker-scaffold6384-augustus-gene-0.27, augustus_masked-scaffold4598-abinit-gene-0.2, maker-scaffold345-snap-gene-0.31, maker-scaffold10268-augustus-gene-0.30, maker-scaffold2926-snap-gene-0.49, maker-scaffold550-augustus-gene-0.22, maker-scaffold3207-augustus-gene-0.26, snap_masked-scaffold9522-abinit-gene-0.3, maker-scaffold8394-snap-gene-0.14, maker-scaffold5610-augustus-gene-0.28, maker-scaffold512-snap-gene-0.31, maker-scaffold7119-snap-gene-0.28,
augustus_masked-scaffold2372-abinit-gene-2.8, maker-scaffold4892-augustus-gene-1.29, maker-scaffold6768-augustus-gene-1.10, maker-scaffold398-augustus-gene-0.37, maker-scaffold3247-augustus-gene-0.30, maker-scaffold5326-augustus-gene-0.16, maker-scaffold5457-snap-gene-0.40, augustus_masked-scaffold1886-abinit-gene-1.11, maker-scaffold4897-snap-gene-0.30, maker-scaffold12665-snap-gene-0.29, maker-scaffold4519-augustus-gene-0.31, augustus_masked-scaffold7362-abinit-gene-0.4, maker-scaffold9268-augustus-gene-0.34, maker-scaffold1314-snap-gene-1.40, augustus_masked-scaffold12853-abinit-gene-0.1, maker-scaffold904-augustus-gene-0.34, maker-scaffold11190-augustus-gene-1.12, maker-scaffold2490-snap-gene-0.36, snap_masked-scaffold3283-abinit-gene-0.37, maker-scaffold3665-augustus-gene-0.24, maker-scaffold1636-snap-gene-1.50, maker-scaffold6552-augustus-gene-0.35, maker-scaffold6267-snap-gene-0.16, maker-scaffold5712-augustus-gene-2.33, maker-scaffold2868-snap-gene-1.58,
maker-scaffold1407-augustus-gene-1.31, maker-scaffold1794-augustus-gene-0.32, maker-scaffold409-snap-gene-0.40, maker-scaffold4136-augustus-gene-0.20, maker-scaffold8048-augustus-gene-0.31, maker-scaffold9972-snap-gene-0.50, maker-scaffold8438-augustus-gene-1.30, maker-scaffold3346-snap-gene-0.28, augustus_masked-scaffold390-abinit-gene-1.8, maker-scaffold4216-snap-gene-1.40, maker-scaffold879-augustus-gene-1.36, maker-scaffold451-snap-gene-0.43, maker-scaffold3934-snap-gene-0.16, maker-scaffold3480-snap-gene-0.32, maker-scaffold6042-snap-gene-1.64, snap_masked-scaffold1280-abinit-gene-1.22, maker-scaffold4792-augustus-gene-1.10, maker-scaffold3844-augustus-gene-0.8, maker-scaffold688-augustus-gene-0.23, maker-scaffold3190-augustus-gene-0.27, maker-scaffold1823-snap-gene-1.27, maker-scaffold7415-augustus-gene-0.26, maker-scaffold3395-augustus-gene-1.18, augustus_masked-scaffold7347-abinit-gene-2.0, snap_masked-scaffold1913-abinit-gene-1.24,
maker-scaffold9653-augustus-gene-0.13, maker-scaffold3460-augustus-gene-3.8, maker-scaffold3217-snap-gene-0.34, maker-scaffold105-snap-gene-3.54, maker-scaffold1979-snap-gene-0.35, maker-scaffold2617-snap-gene-0.60, maker-scaffold9036-augustus-gene-0.17, maker-scaffold740-augustus-gene-0.32, augustus_masked-scaffold4523-abinit-gene-0.9, maker-scaffold5897-snap-gene-0.34, augustus_masked-scaffold6829-abinit-gene-0.6, maker-scaffold1906-augustus-gene-2.38, maker-scaffold5574-augustus-gene-0.18, maker-scaffold2056-augustus-gene-0.36, maker-scaffold3643-snap-gene-0.32, maker-scaffold4349-snap-gene-3.37, maker-scaffold747-augustus-gene-0.31, maker-scaffold6031-augustus-gene-0.61, maker-scaffold3353-augustus-gene-0.27, maker-scaffold616-snap-gene-2.60, maker-scaffold4557-augustus-gene-1.30, snap_masked-scaffold7794-abinit-gene-0.16, maker-scaffold4515-augustus-gene-1.27, maker-scaffold4798-snap-gene-0.46, snap_masked-scaffold8977-abinit-gene-0.7,
snap_masked-scaffold3423-abinit-gene-1.4, snap_masked-scaffold10219-abinit-gene-0.23, maker-scaffold3997-snap-gene-0.33, maker-scaffold9292-snap-gene-0.13, maker-scaffold6823-snap-gene-1.34, maker-scaffold5079-snap-gene-1.20, maker-scaffold574-augustus-gene-1.29, maker-scaffold8623-augustus-gene-0.48, maker-scaffold4605-snap-gene-0.42, maker-scaffold3267-augustus-gene-1.27, maker-scaffold12959-snap-gene-0.13, maker-scaffold474-augustus-gene-1.28, maker-scaffold1477-augustus-gene-1.37, augustus_masked-scaffold879-abinit-gene-1.7, snap_masked-scaffold2756-abinit-gene-0.21, maker-scaffold5110-augustus-gene-0.27, maker-scaffold4983-snap-gene-0.39, maker-scaffold10289-snap-gene-0.24, maker-scaffold8793-augustus-gene-0.28, augustus_masked-scaffold4241-abinit-gene-0.0, maker-scaffold8420-augustus-gene-0.40, maker-scaffold11270-augustus-gene-0.33, maker-scaffold9617-augustus-gene-0.15, augustus_masked-scaffold1050-abinit-gene-0.10, maker-scaffold3184-augustus-gene-0.11,
maker-scaffold5530-augustus-gene-0.32, maker-scaffold4342-snap-gene-2.16, maker-scaffold500-snap-gene-0.50, maker-scaffold2914-augustus-gene-1.45, maker-scaffold5482-augustus-gene-1.55, maker-scaffold8492-snap-gene-0.49, maker-scaffold5911-augustus-gene-0.25, maker-scaffold1734-augustus-gene-0.34, maker-scaffold12097-snap-gene-0.14, maker-scaffold1783-augustus-gene-1.25, augustus_masked-scaffold4937-abinit-gene-0.3, maker-scaffold4636-snap-gene-1.51, maker-scaffold4112-augustus-gene-0.20, maker-scaffold1476-augustus-gene-2.14, maker-scaffold2714-augustus-gene-1.31, maker-scaffold4585-augustus-gene-2.21, maker-scaffold5926-augustus-gene-1.43, maker-scaffold3660-augustus-gene-0.19, maker-scaffold610-augustus-gene-2.50, augustus_masked-scaffold2654-abinit-gene-1.6, snap_masked-scaffold9110-abinit-gene-0.10, maker-scaffold7415-snap-gene-0.30, maker-scaffold9501-snap-gene-0.15, maker-scaffold2711-augustus-gene-1.25, maker-scaffold6671-augustus-gene-0.31,
maker-scaffold8252-augustus-gene-0.29, maker-scaffold7035-augustus-gene-0.9, maker-scaffold387-snap-gene-0.44, maker-scaffold837-snap-gene-0.20, maker-scaffold153-augustus-gene-0.17, maker-scaffold2540-augustus-gene-0.39, maker-scaffold7245-snap-gene-0.48, maker-scaffold4608-augustus-gene-0.35, maker-scaffold8-augustus-gene-0.50, maker-scaffold2013-augustus-gene-0.16, maker-scaffold594-augustus-gene-1.16, maker-scaffold3196-augustus-gene-0.39, maker-scaffold5889-augustus-gene-0.33, maker-scaffold624-snap-gene-1.36, augustus_masked-scaffold4394-abinit-gene-0.2, maker-scaffold739-snap-gene-0.29, maker-scaffold3818-snap-gene-0.33, maker-scaffold2352-snap-gene-0.33, maker-scaffold925-augustus-gene-1.38, augustus_masked-scaffold367-abinit-gene-0.3, maker-scaffold3482-augustus-gene-0.34, maker-scaffold4797-snap-gene-1.20, maker-scaffold4406-snap-gene-0.37, maker-scaffold4590-augustus-gene-1.13, maker-scaffold330-augustus-gene-1.45,
snap_masked-scaffold258-abinit-gene-0.34, snap_masked-scaffold4033-abinit-gene-0.25, maker-scaffold4571-augustus-gene-0.20, maker-scaffold2906-augustus-gene-1.31, maker-scaffold5358-snap-gene-0.27, maker-scaffold2742-snap-gene-0.26, maker-scaffold16328-snap-gene-0.10, maker-scaffold2616-augustus-gene-0.18, augustus_masked-scaffold3145-abinit-gene-0.0, snap_masked-scaffold4675-abinit-gene-0.17, maker-scaffold630-augustus-gene-3.36, maker-scaffold442-snap-gene-2.31, maker-scaffold3060-augustus-gene-0.38, maker-scaffold4284-snap-gene-0.24, snap_masked-scaffold4203-abinit-gene-1.34, maker-scaffold1663-augustus-gene-0.25, maker-scaffold987-augustus-gene-0.13, maker-scaffold1255-snap-gene-0.29, snap_masked-scaffold1051-abinit-gene-0.17, maker-scaffold2071-snap-gene-1.50, maker-scaffold7796-augustus-gene-0.9, maker-scaffold4795-snap-gene-0.37, maker-scaffold3405-snap-gene-1.39, maker-scaffold444-augustus-gene-2.42, snap_masked-scaffold1502-abinit-gene-0.21,
snap_masked-scaffold2205-abinit-gene-1.15, maker-scaffold1345-augustus-gene-0.46, augustus_masked-scaffold430-abinit-gene-0.4, augustus_masked-scaffold3622-abinit-gene-0.5, maker-scaffold5202-snap-gene-0.49, augustus_masked-scaffold722-abinit-gene-0.6, augustus_masked-scaffold3854-abinit-gene-0.4, maker-scaffold5864-snap-gene-0.20, maker-scaffold3368-augustus-gene-1.30, maker-scaffold9310-snap-gene-0.29, augustus_masked-scaffold3674-abinit-gene-0.4, maker-scaffold22-snap-gene-1.24, maker-scaffold2281-snap-gene-0.40, maker-scaffold6847-augustus-gene-1.16, maker-scaffold1118-snap-gene-0.43, maker-scaffold1170-augustus-gene-2.30, maker-scaffold3578-snap-gene-3.36, maker-scaffold7403-snap-gene-0.9, maker-scaffold9910-snap-gene-0.18, maker-scaffold105-snap-gene-6.43, maker-scaffold1376-augustus-gene-1.34, maker-scaffold6369-snap-gene-0.27, augustus_masked-scaffold9863-abinit-gene-0.9, maker-scaffold100-snap-gene-1.59, augustus_masked-scaffold53-abinit-gene-1.3,
maker-scaffold740-snap-gene-2.16, augustus_masked-scaffold1761-abinit-gene-1.15, maker-scaffold376-snap-gene-0.35, maker-scaffold4271-snap-gene-0.32, augustus_masked-scaffold9225-abinit-gene-0.4, maker-scaffold711-augustus-gene-1.15, maker-scaffold7674-augustus-gene-0.13, maker-scaffold14489-snap-gene-0.28, maker-scaffold3108-augustus-gene-0.34, maker-scaffold4453-snap-gene-1.14, maker-scaffold306-augustus-gene-1.45, maker-scaffold6150-augustus-gene-0.21, snap_masked-scaffold115-abinit-gene-1.39, snap_masked-scaffold3960-abinit-gene-0.3, snap_masked-scaffold12320-abinit-gene-0.22, maker-scaffold2855-snap-gene-0.48, snap_masked-scaffold2894-abinit-gene-0.16, maker-scaffold6221-snap-gene-0.40, maker-scaffold3705-snap-gene-1.52, augustus_masked-scaffold7189-abinit-gene-0.3, maker-scaffold7855-augustus-gene-0.10, maker-scaffold469-augustus-gene-0.20, maker-scaffold5275-augustus-gene-0.31, maker-scaffold2654-augustus-gene-0.29, maker-scaffold2428-augustus-gene-1.27,
maker-scaffold80-snap-gene-0.32, snap_masked-scaffold4825-abinit-gene-0.6, snap_masked-scaffold4201-abinit-gene-1.12, maker-scaffold6199-snap-gene-0.29, maker-scaffold2307-snap-gene-0.31, snap_masked-scaffold2857-abinit-gene-0.7, maker-scaffold2428-augustus-gene-1.26, augustus_masked-scaffold5337-abinit-gene-0.0, augustus_masked-scaffold3116-abinit-gene-2.7, augustus_masked-scaffold313-abinit-gene-0.6, maker-scaffold5202-augustus-gene-0.39, maker-scaffold4113-snap-gene-1.43, maker-scaffold10611-augustus-gene-0.29, maker-scaffold4585-snap-gene-2.26, maker-scaffold99-augustus-gene-2.32, maker-scaffold3495-augustus-gene-0.39, maker-scaffold6774-augustus-gene-1.32, maker-scaffold1300-snap-gene-1.54, maker-scaffold2037-augustus-gene-2.24, maker-scaffold7662-snap-gene-0.51, snap_masked-scaffold4733-abinit-gene-0.28, maker-scaffold9024-augustus-gene-0.19, snap_masked-scaffold9918-abinit-gene-0.14, maker-scaffold69-snap-gene-0.36, maker-scaffold4428-augustus-gene-1.26,
maker-scaffold51-snap-gene-1.61, maker-scaffold2389-snap-gene-0.32, snap_masked-scaffold7134-abinit-gene-0.18, snap_masked-scaffold430-abinit-gene-0.19, maker-scaffold1326-augustus-gene-1.17, maker-scaffold3896-snap-gene-0.36, maker-scaffold4342-snap-gene-1.30, maker-scaffold6517-snap-gene-0.39, maker-scaffold11270-snap-gene-0.38, snap_masked-scaffold6727-abinit-gene-1.5, maker-scaffold2914-augustus-gene-0.26, maker-scaffold202-snap-gene-1.37, maker-scaffold1279-augustus-gene-0.18, snap_masked-scaffold2321-abinit-gene-0.21, maker-scaffold1962-snap-gene-0.49, maker-scaffold6004-snap-gene-1.60, maker-scaffold7030-snap-gene-0.47, maker-scaffold4708-augustus-gene-0.18, maker-scaffold4758-snap-gene-0.11, maker-scaffold1992-augustus-gene-0.24, maker-scaffold115-augustus-gene-1.44, maker-scaffold4870-snap-gene-0.13, maker-scaffold105-augustus-gene-5.66, maker-scaffold6847-augustus-gene-1.17, snap_masked-scaffold13658-abinit-gene-0.5,
maker-scaffold1636-augustus-gene-1.36, maker-scaffold1856-augustus-gene-0.16, maker-scaffold5048-snap-gene-0.16, maker-scaffold1022-augustus-gene-1.37, maker-scaffold9978-augustus-gene-0.44, maker-scaffold5349-augustus-gene-0.15, maker-scaffold3982-augustus-gene-0.25, augustus_masked-scaffold2832-abinit-gene-0.3, maker-scaffold1297-augustus-gene-0.43, maker-scaffold1493-augustus-gene-2.39, snap_masked-scaffold13588-abinit-gene-0.14, maker-scaffold105-augustus-gene-0.30, maker-scaffold3306-augustus-gene-1.43, maker-scaffold2740-snap-gene-1.20, maker-scaffold7989-snap-gene-0.47, snap_masked-scaffold7842-abinit-gene-0.15, maker-scaffold4484-snap-gene-0.36, maker-scaffold4284-snap-gene-1.46, maker-scaffold942-snap-gene-2.42, maker-scaffold5831-snap-gene-0.51, maker-scaffold2360-augustus-gene-1.40, maker-scaffold6382-augustus-gene-0.21, maker-scaffold4823-snap-gene-0.48, maker-scaffold409-snap-gene-2.69, maker-scaffold3578-augustus-gene-3.28,
maker-scaffold3601-augustus-gene-1.16, maker-scaffold456-snap-gene-1.47, maker-scaffold14472-augustus-gene-0.26, snap_masked-scaffold1809-abinit-gene-0.16, maker-scaffold326-augustus-gene-0.43, maker-scaffold2400-snap-gene-0.45, maker-scaffold426-augustus-gene-1.33, snap_masked-scaffold2914-abinit-gene-0.12, maker-scaffold630-snap-gene-3.44, maker-scaffold5567-snap-gene-1.58, maker-scaffold3487-snap-gene-1.45, snap_masked-scaffold925-abinit-gene-1.32, maker-scaffold1902-augustus-gene-0.30, augustus_masked-scaffold1317-abinit-gene-1.9, maker-scaffold5283-snap-gene-0.46, snap_masked-scaffold3541-abinit-gene-1.30, maker-scaffold3280-snap-gene-1.41, maker-scaffold3449-augustus-gene-0.32, maker-scaffold159-snap-gene-1.65, maker-scaffold204-augustus-gene-1.23, maker-scaffold13416-augustus-gene-0.7, maker-scaffold1346-snap-gene-0.64, maker-scaffold3204-augustus-gene-0.31, maker-scaffold10896-augustus-gene-0.31, augustus_masked-scaffold5042-abinit-gene-0.12,
snap_masked-scaffold3785-abinit-gene-0.31, maker-scaffold7497-augustus-gene-0.27, snap_masked-scaffold2037-abinit-gene-0.29, maker-scaffold9047-snap-gene-0.13, maker-scaffold3173-augustus-gene-0.33, maker-scaffold6313-augustus-gene-0.25, maker-scaffold3145-augustus-gene-0.24, maker-scaffold848-augustus-gene-0.30, augustus_masked-scaffold16247-abinit-gene-0.0, maker-scaffold2152-snap-gene-0.34, snap_masked-scaffold10721-abinit-gene-0.12, augustus_masked-scaffold3063-abinit-gene-0.6, augustus_masked-scaffold7562-abinit-gene-0.7, maker-scaffold8552-augustus-gene-0.23, maker-scaffold3970-snap-gene-0.18, maker-scaffold2675-augustus-gene-0.30, maker-scaffold9806-snap-gene-0.36, maker-scaffold2050-augustus-gene-0.43, snap_masked-scaffold8825-abinit-gene-0.26, maker-scaffold1156-snap-gene-2.36, maker-scaffold3048-augustus-gene-0.25, augustus_masked-scaffold1996-abinit-gene-0.11, snap_masked-scaffold4316-abinit-gene-1.16, augustus_masked-scaffold10444-abinit-gene-0.1, maker-scaffold4284-augustus-gene-1.36,
maker-scaffold296-snap-gene-0.42, maker-scaffold5530-augustus-gene-1.30, maker-scaffold629-snap-gene-0.32, maker-scaffold3116-augustus-gene-0.28, maker-scaffold770-snap-gene-0.54, maker-scaffold7408-augustus-gene-0.35, augustus_masked-scaffold1986-abinit-gene-0.3, maker-scaffold6628-snap-gene-0.16, maker-scaffold4990-snap-gene-0.28, maker-scaffold3820-snap-gene-0.55, maker-scaffold1865-snap-gene-0.37, augustus_masked-scaffold1057-abinit-gene-2.10, augustus_masked-scaffold4023-abinit-gene-0.14, maker-scaffold293-snap-gene-0.53, maker-scaffold1962-augustus-gene-0.32, maker-scaffold5202-augustus-gene-0.43, maker-scaffold2176-snap-gene-2.15, maker-scaffold6812-snap-gene-1.39, maker-scaffold6150-snap-gene-0.27, maker-scaffold14755-augustus-gene-0.20, maker-scaffold3135-snap-gene-0.30, maker-scaffold1274-augustus-gene-0.33, maker-scaffold818-augustus-gene-1.12, augustus_masked-scaffold3247-abinit-gene-1.11, maker-scaffold1994-snap-gene-0.40,
maker-scaffold630-snap-gene-2.41, maker-scaffold1387-snap-gene-0.44, maker-scaffold2737-snap-gene-2.17, maker-scaffold4977-snap-gene-1.30, maker-scaffold7949-snap-gene-0.38, maker-scaffold1962-snap-gene-0.50, augustus_masked-scaffold4117-abinit-gene-1.0, maker-scaffold3267-augustus-gene-2.40, augustus_masked-scaffold5564-abinit-gene-0.2, maker-scaffold6221-augustus-gene-0.28, maker-scaffold1676-augustus-gene-1.33, maker-scaffold1916-snap-gene-0.51, maker-scaffold444-snap-gene-0.45, maker-scaffold5029-augustus-gene-0.25, maker-scaffold7034-snap-gene-2.15, maker-scaffold2782-augustus-gene-0.45, maker-scaffold5306-augustus-gene-1.31, maker-scaffold7598-snap-gene-0.37, maker-scaffold587-augustus-gene-0.27, snap_masked-scaffold3137-abinit-gene-0.1, maker-scaffold805-snap-gene-0.54, maker-scaffold5674-snap-gene-0.36, maker-scaffold1548-snap-gene-0.25, snap_masked-scaffold3774-abinit-gene-1.15, maker-scaffold2267-augustus-gene-1.23,
snap_masked-scaffold1298-abinit-gene-1.13, snap_masked-scaffold5931-abinit-gene-0.15, maker-scaffold954-augustus-gene-0.43, maker-scaffold1669-snap-gene-2.38, snap_masked-scaffold2760-abinit-gene-1.23, maker-scaffold4151-augustus-gene-0.29, maker-scaffold2933-snap-gene-0.33, maker-scaffold2991-snap-gene-0.38, maker-scaffold2189-snap-gene-0.24, maker-scaffold4523-augustus-gene-0.34, maker-scaffold2281-augustus-gene-0.33, maker-scaffold1346-snap-gene-3.52, maker-scaffold37-snap-gene-0.45, maker-scaffold8123-snap-gene-0.46, maker-scaffold2390-augustus-gene-0.17, maker-scaffold11593-augustus-gene-0.3, maker-scaffold8583-augustus-gene-0.24, snap_masked-scaffold37-abinit-gene-0.14, snap_masked-scaffold762-abinit-gene-3.9, snap_masked-scaffold4946-abinit-gene-1.15, maker-scaffold7282-augustus-gene-0.52, snap_masked-scaffold2760-abinit-gene-0.7, maker-scaffold1281-snap-gene-1.60, maker-scaffold6634-augustus-gene-0.15, maker-scaffold636-snap-gene-2.28,
snap_masked-scaffold5567-abinit-gene-2.12, maker-scaffold2868-snap-gene-2.27, maker-scaffold2640-augustus-gene-1.40, maker-scaffold711-snap-gene-1.17, maker-scaffold3400-snap-gene-1.37, maker-scaffold2133-augustus-gene-0.21, maker-scaffold239-augustus-gene-0.19, maker-scaffold5712-snap-gene-1.39, maker-scaffold9978-snap-gene-0.49, maker-scaffold1300-augustus-gene-0.33, snap_masked-scaffold2914-abinit-gene-0.11, maker-scaffold3780-snap-gene-0.34, maker-scaffold756-augustus-gene-1.42, maker-scaffold2940-snap-gene-1.20, maker-scaffold7931-augustus-gene-1.34, maker-scaffold553-augustus-gene-3.46, maker-scaffold3537-augustus-gene-0.17, maker-scaffold2742-snap-gene-0.27, maker-scaffold1118-snap-gene-0.47, maker-scaffold5637-augustus-gene-0.22, maker-scaffold6167-snap-gene-0.50, maker-scaffold5147-snap-gene-0.46, augustus_masked-scaffold2031-abinit-gene-0.5, snap_masked-scaffold762-abinit-gene-0.10, maker-scaffold1191-snap-gene-0.49

Regulon: augustus_masked-scaffold4733-abinit-gene-0.7 targets
